GMP biosynthesis via salvage pathway in Brenneria rubrifaciens

Class: Purine metabolism. Proteins placed by automatic annotation (unreviewed entries).

Sub-pathway: GMP from guanine
Step 1 of 1: hypoxanthine phosphoribosyltransferase (EC 2.4.2.8); xanthine phosphoribosyltransferase (EC 2.4.2.22). Genes: gpt (EH207_04300, A0A4P8QNA9)
  GMP + diphosphate = guanine + 5-phospho-alpha-D-ribose 1-diphosphate [RHEA:25424]
  IMP + diphosphate = hypoxanthine + 5-phospho-alpha-D-ribose 1-diphosphate [RHEA:17973]
  XMP + diphosphate = xanthine + 5-phospho-alpha-D-ribose 1-diphosphate [RHEA:10800]
